One subsystem of AGORA2 Olsenella uli DSM 7084, a genome-scale metabolic model of Olsenella uli DSM 7084, version 2.01: 16 reactions and 25 genes.
Reactions are grouped by the subsystem they have in other AGORA2 strains.

- ATP + 2-deoxy-D-ribose -> 2-deoxy-D-ribose 5-phosphate(2-) + ADP + H+ in the cytoplasm. Deoxyribokinase (EC 2.7.1.15), encoded by g.2670.peg.74 or g.2670.peg.1108 or g.2670.peg.1134 or g.2670.peg.905 or g.2670.peg.176. Rhea 30874; KEGG R02750; MetaNetX MNXR97781.
- 2-deoxy-D-ribose 5-phosphate(2-) <-> Acetaldehyde + Glyceraldehyde 3-phosphate in the cytoplasm. 2-Deoxy-D-ribose-5-phosphate acetaldehyde-lyase (EC 4.1.2.4), encoded by g.2670.peg.1711 or g.2670.peg.1484. MetaNetX MNXR50871.
- 2-Dehydro-3-deoxy-D-gluconate 6-phosphate <-> Glyceraldehyde 3-phosphate + Pyruvate in the cytoplasm. 2-dehydro-3-deoxy-D-gluconate-6-phosphate (EC 4.1.2.14), encoded by 633147.4.12_1.peg. MetaNetX MNXR55318.
- Glyceraldehyde 3-phosphate + Sedoheptulose 7-phosphate <-> D-Erythrose 4-phosphate + D-Fructose 6-phosphate in the cytoplasm. Transaldolase (EC 2.2.1.2), encoded by 633147.4.146_41.peg or 633147.4.51_41.peg. KEGG R01827; MetaNetX MNXR104715.
- Sedoheptulose 1,7-bisphosphate <-> Dihydroxyacetone phosphate + D-Erythrose 4-phosphate in the cytoplasm. Sedoheptulose 1,7-bisphosphate D-glyceraldehyde-3-phosphate-lyase (EC 4.1.2.13), encoded by g.2670.peg.683 or g.2670.peg.1450 or g.2670.peg.1297 or g.2670.peg.1620. MetaNetX MNXR2186.
- D-Erythrose 4-phosphate + D-xylulose 5-phosphate(2-) <-> D-Fructose 6-phosphate + Glyceraldehyde 3-phosphate in the cytoplasm. Transketolase (EC 2.2.1.1), encoded by 633147.4.56_44.peg or 633147.4.57_43.peg. KEGG R01830; MetaNetX MNXR104869.
- alpha-D-Ribose 5-phosphate + D-xylulose 5-phosphate(2-) <-> Glyceraldehyde 3-phosphate + Sedoheptulose 7-phosphate in the cytoplasm. Transketolase (EC 2.2.1.1), encoded by 633147.4.56_44.peg or 633147.4.57_43.peg. MetaNetX MNXR104868.
- ATP + Sedoheptulose 7-phosphate -> ADP + H+ + Sedoheptulose 1,7-bisphosphate in the cytoplasm. ATPSedoheptulose 7-phosphate 1-phosphotransferase (EC 2.7.1.11), encoded by g.2670.peg.744 or g.2670.peg.1239. MetaNetX MNXR4174.
- 2-Deoxy-D-ribose 1-phosphate <-> 2-deoxy-D-ribose 5-phosphate(2-) in the cytoplasm. 2-Deoxy-D-Ribose 1-Phosphate 1, 5-Phosphomutase Ec:5.4.2.7, encoded by g.2670.peg.730. MetaNetX MNXR4396.
- D-gluconate -> 2-Dehydro-3-deoxy-D-gluconate + H2O in the cytoplasm. Gluconate dehydratase (EC 4.2.1.39), encoded by 633147.4.peg.14. MetaNetX MNXR7637.
- alpha-D-Ribose 1-phosphate <-> alpha-D-Ribose 5-phosphate in the cytoplasm. Phosphopentomutase (EC 5.4.2.-, 5.4.2.2, 5.4.2.7), encoded by g.2670.peg.730. MetaNetX MNXR103115.
- ATP + alpha-D-Ribose 5-phosphate <-> AMP + H+ + 5-Phospho-alpha-D-ribose 1-diphosphate in the cytoplasm. Phosphoribosylpyrophosphate Synthetase (EC 2.7.6.1), encoded by g.2670.peg.398. MetaNetX MNXR103215.
- alpha-D-Ribose 5-phosphate <-> D-ribulose 5-phosphate(2-) in the cytoplasm. Ribose-5-Phosphate Isomerase (EC 5.3.1.6), encoded by 633147.4.119_40.peg. MetaNetX MNXR104084.
- D-ribulose 5-phosphate(2-) <-> D-xylulose 5-phosphate(2-) in the cytoplasm. Ribulose 5-Phosphate 3-Epimerase (EC 5.1.3.1), encoded by g.2670.peg.1202 or g.2670.peg.1702. KEGG R01529; MetaNetX MNXR104083.
- ATP + D-ribose -> ADP + H+ + alpha-D-Ribose 5-phosphate in the cytoplasm. Ribokinase (EC 2.7.1.15), encoded by g.2670.peg.1134 or g.2670.peg.74 or g.2670.peg.1108 or g.2670.peg.176 or g.2670.peg.905. MetaNetX MNXR103431.
- ATP + D-xylulose -> ADP + H+ + D-xylulose 5-phosphate(2-) in the cytoplasm. Xylulokinase (EC 2.7.1.17), encoded by g.2670.peg.997. KEGG R01639; MetaNetX MNXR105255.

Genes: g.2670.peg.74, g.2670.peg.1108, g.2670.peg.1134, g.2670.peg.905, g.2670.peg.176, g.2670.peg.1711, g.2670.peg.1484, 633147.4.12_1.peg, g.2670.peg.683, g.2670.peg.1450, g.2670.peg.1297, g.2670.peg.1620, 633147.4.peg.14, g.2670.peg.744, g.2670.peg.1239, g.2670.peg.730, g.2670.peg.398, g.2670.peg.1202, g.2670.peg.1702, 633147.4.119_40.peg, 633147.4.146_41.peg, 633147.4.51_41.peg, 633147.4.56_44.peg, 633147.4.57_43.peg, g.2670.peg.997

Subsystem: Pentose phosphate pathway